Nitrogen metabolism - Weissella diestrammenae
KEGG pathway wdi00910
Organism: Weissella diestrammenae (Prokaryotes > Bacteria > Bacilli > Weissella)
Genes are placed on KEGG's reference pathway by orthology. The organism may not use every step.
Class: Metabolism > Energy metabolism

Reactions
Carbamoyl phosphate => Carbamate. ATP + Carbamate <=> ADP + Carbamoyl phosphate (R01395, EC 2.7.2.2). Catalysed by carbamate kinase: arcC (H9L19_03820).
CO2 => HCO3-. HCO3- + H+ <=> CO2 + H2O (R10092, EC 4.2.1.1). Catalysed by carbonic anhydrase: H9L19_00175.
